Heme O biosynthesis in Algoriphagus alkaliphilus

Class: Porphyrin-containing compound metabolism. Proteins placed by automatic annotation (unreviewed entries).

Sub-pathway: heme O from protoheme
Step 1 of 1: heme o synthase (EC 2.5.1.141). Genes: ctaB (SAMN03080617_00972, A0A1G5WAF7)
  heme b + (2E,6E)-farnesyl diphosphate + H2O = Fe(II)-heme o + diphosphate [RHEA:28070]
